One subsystem of EMBL GEMs Acidovorax valerianellae DSM 16619, a genome-scale metabolic model of Acidovorax valerianellae DSM 16619: 30 reactions and 14 genes.
The model file names no subsystems; reactions are grouped by the subsystem or pathway that their identifiers have in BiGG, VMH, KEGG or MetaCyc, so a group may be only a fragment of its pathway.

1. Acetoacetate transport via proton symport
   Acetoacetate [extracellular space] + H+ [extracellular space] <-> Acetoacetate [cytosol] + H+ [cytosol]
   Genes: WP_092741583.1

2. Acetaldehyde reversible transport
   Acetaldehyde [extracellular space] <-> Acetaldehyde [cytosol]
   Genes: none (spontaneous)

3. Aspartate transport via proton symport (2 H)
   L-Aspartate [extracellular space] + 2 H+ [extracellular space] -> L-Aspartate [cytosol] + 2 H+ [cytosol]
   Genes: WP_092740969.1

4. Butyrate transport via proton symport, reversible
   Butyrate (n-C4:0) [extracellular space] + H+ [extracellular space] <-> Butyrate (n-C4:0) [cytosol] + H+ [cytosol]
   Genes: WP_092741583.1

5. Benzoate transport (diffusion)
   Benzoate [extracellular space] <-> Benzoate [cytosol]
   Genes: none (spontaneous)

6. Lysine/Cadaverine antiporter
   1,5-Diaminopentane [cytosol] + H+ [extracellular space] + L-Lysine [extracellular space] -> H+ [cytosol] + L-Lysine [cytosol] + 1,5-Diaminopentane [extracellular space]

7. Choline transport via proton symport
   Choline [extracellular space] + H+ [extracellular space] <-> Choline [cytosol] + H+ [cytosol]

8. CO2 transporter via diffusion
   CO2 [extracellular space] <-> CO2 [cytosol]
   Genes: none (spontaneous)

9. D lactate transport via proton symport
   H+ [extracellular space] + D-Lactate [extracellular space] <-> H+ [cytosol] + D-Lactate [cytosol]
   Genes: WP_092742297.1

10. Deoxyribose transport via ABC system
   ATP [cytosol] + H2O [cytosol] + Deoxyribose [extracellular space] -> ADP [cytosol] + H+ [cytosol] + Phosphate [cytosol] + Deoxyribose [cytosol]

11. Fumarate transport via proton symport (2 H)
   Fumarate [extracellular space] + 2 H+ [extracellular space] -> Fumarate [cytosol] + 2 H+ [cytosol]
   Genes: WP_092740969.1

12. Glycolate transport via proton symport, reversible
   Glycolate [extracellular space] + H+ [extracellular space] <-> Glycolate [cytosol] + H+ [cytosol]
   Genes: WP_092742297.1

13. H2O transport via diffusion
   H2O [extracellular space] <-> H2O [cytosol]
   Genes: none (spontaneous)

14. H2St
   Hydrogen sulfide [extracellular space] <-> Hydrogen sulfide [cytosol]
   Genes: none (spontaneous)

15. Potassium reversible transport  via proton symport
   H+ [extracellular space] + Potassium [extracellular space] -> H+ [cytosol] + Potassium [cytosol]
   Genes: WP_092742981.1

16. L lactate reversible transport via proton symport
   H+ [extracellular space] + L-Lactate [extracellular space] <-> H+ [cytosol] + L-Lactate [cytosol]
   Genes: WP_092742297.1

17. Malate transport via proton symport (2 H)
   2 H+ [extracellular space] + L-Malate [extracellular space] -> 2 H+ [cytosol] + L-Malate [cytosol]
   Genes: WP_092740969.1

18. D mannose transport in via proton symport
   H+ [extracellular space] + D-Mannose [extracellular space] -> H+ [cytosol] + D-Mannose [cytosol]

19. Sodium proton antiporter  HNA is 11
   Sodium [cytosol] + H+ [extracellular space] -> H+ [cytosol] + Sodium [extracellular space]
   Genes: WP_092739621.1 or WP_092739625.1 or WP_092739627.1 or WP_092739629.1 or WP_092740055.1

20. Ammonia reversible transport
   Ammonium [extracellular space] <-> Ammonium [cytosol]
   Genes: WP_092744563.1 (can also be spontaneous)

21. O2 transport  diffusion
   O2 [extracellular space] <-> O2 [cytosol]
   Genes: none (spontaneous)

22. Phosphate reversible transport via symport
   H+ [extracellular space] + Phosphate [extracellular space] <-> H+ [cytosol] + Phosphate [cytosol]
   Genes: WP_092740844.1

23. Pantothenate sodium symporter
   Sodium [extracellular space] + (R)-Pantothenate [extracellular space] <-> Sodium [cytosol] + (R)-Pantothenate [cytosol]
   Genes: WP_092741253.1

24. L proline reversible transport via proton symport
   H+ [extracellular space] + L-Proline [extracellular space] <-> H+ [cytosol] + L-Proline [cytosol]
   Genes: WP_092741253.1 or WP_092745550.1

25. Putrescine/ornithine antiporter
   Ornithine [cytosol] + Putrescine [extracellular space] <-> Putrescine [cytosol] + Ornithine [extracellular space]

26. Pyridoxine transport via diffusion
   Pyridoxine [extracellular space] <-> Pyridoxine [cytosol]

27. Spermidine transport out via proton antiport
   Spermidine [cytosol] + H+ [extracellular space] -> H+ [cytosol] + Spermidine [extracellular space]

28. Succinate transport via proton symport (2 H)
   2 H+ [extracellular space] + Succinate [extracellular space] -> 2 H+ [cytosol] + Succinate [cytosol]
   Genes: WP_092740969.1

29. Succinate transport via proton symport
   H+ [extracellular space] + Succinate [extracellular space] <-> H+ [cytosol] + Succinate [cytosol]
   Genes: WP_092743199.1

30. Xanthosine transport in via proton symport
   H+ [extracellular space] + Xanthosine [extracellular space] <-> H+ [cytosol] + Xanthosine [cytosol]

Subsystem: Transport, extracellular